Mycobacterium intracellulare subsp. chimaera AUSMDU00007395
===========================================================

Carbohydrate-active enzymes of this genome, by CAZy family (locus or protein name [GenBank protein]).
Taxonomy ID: 222805
Lineage: cellular organisms; Bacteria; Bacillati; Actinomycetota; Actinomycetes; Mycobacteriales; Mycobacteriaceae; Mycobacterium; Mycobacterium avium complex (MAC); Mycobacterium intracellulare
Glycoside Hydrolases (GH) in 39 proteins; GlycosylTransferases (GT) in 53 proteins; Carbohydrate Esterases (CE) in 18 proteins; Carbohydrate-Binding Modules (CBM) in 5 proteins

GH3 (2): GJE02_27610 [QGK51142.1]; GJE02_27180 [QGK51068.1]
GH5 (2): GJE02_12595 [QGK48548.1]; GJE02_02240 [QGK46831.1]
GH6 (1): GJE02_02220 [QGK46829.1]
GH13 (5): GJE02_09090 [QGK47963.1]; GJE02_28155 (TreS) [QGK51242.1]; GJE02_15340 [QGK49001.1]; GJE02_17930 (TreY) [QGK49454.1]; GJE02_09845 [QGK48089.1]
GH15 (2): GJE02_10220 [QGK48150.1]; GJE02_17220 [QGK49328.1]
GH16 (2): GJE02_26780 [QGK51002.1]; GJE02_14940 [QGK48930.1]
GH38 (1): GJE02_25005 [QGK50692.1]
GH57 (1): GJE02_21565 [QGK50082.1]
GH65 (1): GJE02_24205 [QGK50543.1]
GH76 (1): GJE02_26520 [QGK50959.1]
GH77 (1): GJE02_15805 (MalQ) [QGK49090.1]
GH92 (1): GJE02_25195 [QGK50725.1]
GH172 (1): GJE02_02395 [QGK51408.1]
GH178 (1): GJE02_14860 [QGK48915.1]
GH183 (2): GJE02_06795 [QGK47567.1]; GJE02_02540 [QGK46881.1]
GHnc (11): GJE02_07525 [QGK51524.1]; GJE02_09955 [QGK48103.1]; GJE02_15245 [QGK48985.1]; GJE02_08560 [QGK51545.1]; GJE02_28715 [QGK51986.1]; GJE02_21240 [QGK51838.1]; GJE02_03715 [QGK47095.1]; GJE02_04245 [QGK47183.1]; GJE02_09600 [QGK48049.1]; GJE02_14535 [QGK48860.1]; GJE02_14845 [QGK48912.1]
GT1 (11): GJE02_18185 [QGK49501.1]; GJE02_07345 (fragment) [QGK47661.1]; GJE02_14810 [QGK48906.1]; GJE02_21670 [QGK50100.1]; GJE02_18210 [QGK49506.1]; GJE02_18215 [QGK49507.1]; GJE02_07860 [QGK47751.1]; GJE02_29415 [QGK52099.1]; GJE02_20090 [QGK49836.1]; GJE02_18190 [QGK49502.1]; GJE02_07340 (fragment) [QGK47660.1]
GT2 (8): GJE02_23505 [QGK50418.1]; GJE02_26285 [QGK50915.1]; GJE02_02965 [QGK46955.1]; GJE02_01270 [QGK46690.1]; GJE02_24820 (MftF) [QGK50658.1]; GJE02_25560 [QGK50790.1]; GJE02_01135 [QGK46667.1]; GJE02_13600 [QGK48720.1]
GT4 (12): GJE02_07315 [QGK47655.1]; GJE02_12155 [QGK48475.1]; GJE02_08500 (GlgA) [QGK47865.1]; GJE02_05970 [QGK47421.1]; GJE02_12930 [QGK48607.1]; GJE02_27370 [QGK51099.1]; GJE02_14850 [QGK48913.1]; GJE02_25455 [QGK50772.1]; GJE02_22600 [QGK50259.1]; GJE02_25850 (MshA) [QGK50840.1]; GJE02_19390 [QGK49716.1]; GJE02_21570 [QGK51847.1]
GT20 (1): GJE02_03645 [QGK47083.1]
GT28 (1): GJE02_13085 (MurG) [QGK48632.1]
GT35 (1): GJE02_09095 (GlgP) [QGK47964.1]
GT39 (1): GJE02_07260 [QGK47646.1]
GT51 (2): GJE02_00355 [QGK46529.1]; GJE02_02750 (Pona2) [QGK46918.1]
GT53 (3): GJE02_01230 [QGK46682.1]; GJE02_01210 [QGK46678.1]; GJE02_01205 [QGK51387.1]
GT81 (1): GJE02_08480 [QGK47861.1]
GT83 (2): GJE02_26775 [QGK51001.1]; GJE02_17555 [QGK51764.1]
GT85 (1): GJE02_01235 [QGK46683.1]
GT87 (2): GJE02_12965 (fragment) [QGK51652.1]; GJE02_08240 [QGK51538.1]
GT89 (1): GJE02_01150 [QGK46669.1]
GT119 (2): GJE02_13080 (FtsW) [QGK48631.1]; GJE02_00115 [QGK46486.1]
GTnc (2): GJE02_19765 [QGK49778.1]; GJE02_07350 [QGK51521.1]
GTnc+GT4 (1): GJE02_07355 [QGK47662.1]
CE1 (4): GJE02_28140 [QGK51239.1]; GJE02_15235 [QGK48984.1]; GJE02_01160 [QGK51385.1]; GJE02_01155 [QGK46670.1]
CE4 (1): GJE02_07825 [QGK47744.1]
CE5 (10): GJE02_12325 [QGK48505.1]; GJE02_24450 [QGK50586.1]; GJE02_14600 [QGK48872.1]; GJE02_23820 [QGK51898.1]; GJE02_14625 [QGK51702.1]; GJE02_14870 [QGK48917.1]; GJE02_02430 [QGK46865.1]; GJE02_28340 [QGK51274.1]; GJE02_24455 [QGK50587.1]; GJE02_14755 [QGK51707.1]
CE9 (1): GJE02_23945 (NagA) [QGK50495.1]
CE14 (2): GJE02_07765 (McA) [QGK47734.1]; GJE02_08295 (MshB) [QGK47829.1]
CBM2 (1): GJE02_14565 [QGK48865.1]
CBM48+GH13 (4): GJE02_22745 (GlgX) [QGK50287.1]; GJE02_17925 (GlgX) [QGK49453.1]; GJE02_17935 (TreZ) [QGK49455.1]; GJE02_09085 (GlgB) [QGK47962.1]